Allograft rejection - Phocoena phocoena (harbor porpoise)
KEGG pathway pphc05330
Organism: Phocoena phocoena (harbor porpoise) (Eukaryotes > Animals > Mammals > Artiodactyla)
Genes are placed on KEGG's reference pathway by orthology. The organism may not use every step.
Only part of this genome's gene assignments is listed here.
Class: Human Diseases > Immune disease

Allograft rejection is the consequence of the recipient's alloimmune response to nonself antigens expressed by donor tissues. After transplantation of organ allografts, there are two pathways of antigen presentation. In the direct pathway, recipient T cells react to intact allogeneic MHC molecules expressed on the surface of donor cells. This pathway would activate host CD4 or CD8 T cells. In contrast, donor MHC molecules (and all other proteins) shed from the graft can be taken up by host APCs and presented to recipient T cells in the context of self-MHC molecules - the indirect pathway. Such presentation activates predominantly CD4 T cells. A direct cytotoxic T-cell attack on graft cells can be made only by T cells that recognize the graft MHC molecules directly. Nontheless, T cells with indirect allospecificity can contribute to graft rejection by activating macrophages, which cause tissue injury and fibrosis, and are also likely to be important in the development of an alloantibody response to graft.

[Interactions and regulation (reference wiring, genes placed by orthology)]
- CD80/CD86 activates CD28.
- FASLG activates FAS.
- CD40LG activates CD40.

[Genes]
- 136118056: granzyme B [K01353; EC 3.4.21.79]
- TNF (136130037): (RefSeq) tumor necrosis factor [K03156]
- CD40 (136134940): (RefSeq) tumor necrosis factor receptor superfamily member 5 [K03160]
- CD40LG (136142617): (RefSeq) CD40 ligand [K03161]
- FASLG (136130390): (RefSeq) tumor necrosis factor ligand superfamily member 6 isoform X1 [K04389]
- FAS (136136010): (RefSeq) tumor necrosis factor receptor superfamily member 6 [K04390]
- IFNG (136130509): (RefSeq) interferon gamma [K04687]
- IL12A (136122922): (RefSeq) interleukin-12 subunit alpha [K05406]
- CD80 (136122461): CD80 antigen [K05412]
- CD86 (136122203): CD86 antigen [K05413]
- IL12B (136119957): (RefSeq) interleukin-12 subunit beta [K05425]
- IL5 (136120695): (RefSeq) interleukin-5 [K05428]
- IL2 (136123467): (RefSeq) interleukin-2 [K05429]
- IL4 (136121431): (RefSeq) interleukin-4 [K05430]
- IL10 (136132219): (RefSeq) interleukin-10 [K05443]
- CD28 (136125556): CD28 antigen [K06470]
- 136143288: immunoglobulin heavy chain [K06856]
- PRF1 (136136382): perforin 1 [K07818]
